Organism: Monascus purpureus. Proteins placed by automatic annotation (unreviewed entries).

Sub-pathway: protoheme from protoporphyrin-IX
Step 1 of 1: protoporphyrin ferrochelatase (EC 4.98.1.1). Genes: HEM15 (MPDQ_007751, A0A507QUT9)
  heme b + 2 H(+) = protoporphyrin IX + Fe(2+) [RHEA:22584]

Pathway: protoheme biosynthesis (porphyrin-containing compound metabolism) in Monascus purpureus.
